Organism: Amborella trichopoda
Source: MapMan bin assignment (PLAZA 5.0)

Alpha-type components (9):
ATR0053G015, ATR0068G042, ATR0099G004, ATR0564G008, ATR0693G251, ATR0752G002, ATR0752G022, ATR0796G312, ATR1096G130

Beta-type components (8):
ATR0665G448, ATR0665G219, ATR1149G082, ATR0665G267, ATR0626G170, ATR0712G143, ATR0810G122, ATR1120G105

MapMan bin: Protein homeostasis > ubiquitin-proteasome system > 26S proteasome > 20S core particle
Identifier: 19.2.5.1
Parent bin: Protein homeostasis > ubiquitin-proteasome system > 26S proteasome
Child terms with annotated genes: Protein homeostasis > ubiquitin-proteasome system > 26S proteasome > 20S core particle > alpha-type components (9); Protein homeostasis > ubiquitin-proteasome system > 26S proteasome > 20S core particle > beta-type components (8)
